A KEGG organism pathway
Organism: Granulibacter bethesdensis NIH3.1 (Prokaryotes > Bacteria > Alphaproteobacteria > Granulibacter)
Genes are placed on KEGG's reference pathway by orthology. The organism may not use every step.

[Reaction sequence 1 (genes listed for only part of it)]
1) GTP => 2,5-Diamino-6-(5-phospho-D-ribosylamino)pyrimidin-4(3H)-one. GTP + 4 H2O <=> Formate + 2,5-Diamino-6-(5-phospho-D-ribosylamino)pyrimidin-4(3H)-one + 2 Orthophosphate (R00425, EC 3.5.4.25). Catalysed by 3,4-dihydroxy 2-butanone 4-phosphate synthase / GTP cyclohydrolase II: GbCGDNIH3_1005.
2) 2,5-Diamino-6-(5-phospho-D-ribosylamino)pyrimidin-4(3H)-one => 5-Amino-6-(5'-phosphoribosylamino)uracil. 2,5-Diamino-6-(5-phospho-D-ribosylamino)pyrimidin-4(3H)-one + H2O <=> 5-Amino-6-(5'-phosphoribosylamino)uracil + Ammonia (R03459, EC 3.5.4.26). Catalysed by diaminohydroxyphosphoribosylaminopyrimidine deaminase / 5-amino-6-(5-phosphoribosylamino)uracil reductase: GbCGDNIH3_5093.
3) 5-Amino-6-(5'-phosphoribosylamino)uracil => 5-Amino-6-(5'-phospho-D-ribitylamino)uracil. 5-Amino-6-(5'-phospho-D-ribitylamino)uracil + NADP+ <=> 5-Amino-6-(5'-phosphoribosylamino)uracil + NADPH + H+ (R03458, EC 1.1.1.193). Catalysed by diaminohydroxyphosphoribosylaminopyrimidine deaminase / 5-amino-6-(5-phosphoribosylamino)uracil reductase: GbCGDNIH3_5093.
4) 5-Amino-6-(5'-phospho-D-ribitylamino)uracil => 5-Amino-6-(1-D-ribitylamino)uracil. Reaction R07280. No gene is listed for this step.
5) New starting compound: D-Ribulose 5-phosphate => L-3,4-Dihydroxybutan-2-one 4-phosphate. D-Ribulose 5-phosphate <=> L-3,4-Dihydroxybutan-2-one 4-phosphate + Formate (R07281, EC 4.1.99.12). Catalysed by 3,4-dihydroxy 2-butanone 4-phosphate synthase / GTP cyclohydrolase II: GbCGDNIH3_1005.
6) 5-Amino-6-(1-D-ribitylamino)uracil + L-3,4-Dihydroxybutan-2-one 4-phosphate => 6,7-Dimethyl-8-(D-ribityl)lumazine. 5-Amino-6-(1-D-ribitylamino)uracil + L-3,4-Dihydroxybutan-2-one 4-phosphate <=> 6,7-Dimethyl-8-(D-ribityl)lumazine + 2 H2O + Orthophosphate (R04457, EC 2.5.1.78). Catalysed by 6,7-dimethyl-8-ribityllumazine synthase: GbCGDNIH3_1004.
7) 6,7-Dimethyl-8-(D-ribityl)lumazine => Riboflavin. 2 6,7-Dimethyl-8-(D-ribityl)lumazine <=> Riboflavin + 5-Amino-6-(1-D-ribitylamino)uracil (R00066, EC 2.5.1.9). Catalysed by riboflavin synthase: GbCGDNIH3_7130.
8) Riboflavin => FMN. ATP + Riboflavin <=> ADP + FMN (R00549, EC 2.7.1.26). Catalysed by riboflavin kinase / FMN adenylyltransferase: GbCGDNIH3_0467.
9) FMN => FAD. ATP + FMN <=> Diphosphate + FAD (R00161, EC 2.7.7.2). Catalysed by riboflavin kinase / FMN adenylyltransferase: GbCGDNIH3_0467.

[Further reactions]
FMN => Riboflavin. FMN + H2O <=> Riboflavin + Orthophosphate (R00548, EC 3.1.3.2). Catalysed by 4-phytase / acid phosphatase: GbCGDNIH3_1410; acid phosphatase (class A): GbCGDNIH3_0469, GbCGDNIH3_1821.
Reduced FMN => Dimethylbenzimidazole. Reduced FMN + Oxygen <=> Dimethylbenzimidazole + D-Erythrose 4-phosphate + H2O (R09083, EC 1.13.11.79). Catalysed by 5,6-dimethylbenzimidazole synthase: GbCGDNIH3_1100.
Prenol => Dimethylallyl phosphate. Prenol + ATP <=> Dimethylallyl phosphate + ADP (R12897, EC 2.7.1.-). Catalysed by hydroxyethylthiazole kinase: GbCGDNIH3_0300.

This pathway is Riboflavin metabolism - Granulibacter bethesdensis NIH3.1.
KEGG pathway gbc00740
Class: Metabolism > Metabolism of cofactors and vitamins
